Organism: Hordeum vulgare subsp. vulgare
Source: BarleyCyc enzyme list, placed on PMN pathways by enzyme name (computationally predicted pathway/genome database)

Reaction steps:
1. H+ + antheraxanthin + L-ascorbate => zeaxanthin + dehydroascorbate + H2O (EC 1.10.99.3)
   enzyme: Violaxanthin de-epoxidase, encoded by HORVU.MOREX.r3.3HG0285060, HORVU.MOREX.r3.2HG0161380
   follows step 2
2. zeaxanthin + 2 reduced ferredoxin [iron-sulfur] cluster + 2 H+ + dioxygen => antheraxanthin + 2 oxidized ferredoxin [iron-sulfur] cluster + H2O (EC 1.14.13.90)
   enzyme: Zeaxanthin epoxidase, encoded by HORVU.MOREX.r3.2HG0170620, HORVU.MOREX.r3.6HG0593980, HORVU.MOREX.r3.2HG0198070, HORVU.MOREX.r3.6HG0618120
3. H+ + violaxanthin + L-ascorbate => antheraxanthin + dehydroascorbate + H2O (EC 1.10.99.3)
   enzyme: Violaxanthin de-epoxidase, encoded by HORVU.MOREX.r3.3HG0285060, HORVU.MOREX.r3.2HG0161380
   follows step 4
4. antheraxanthin + 2 reduced ferredoxin [iron-sulfur] cluster + 2 H+ + dioxygen => violaxanthin + 2 oxidized ferredoxin [iron-sulfur] cluster + H2O (EC 1.14.13.90)
   no enzyme is linked to this step in the database
   follows step 2

Genes (6): HORVU.MOREX.r3.3HG0285060, HORVU.MOREX.r3.2HG0161380, HORVU.MOREX.r3.2HG0170620, HORVU.MOREX.r3.6HG0593980, HORVU.MOREX.r3.2HG0198070, HORVU.MOREX.r3.6HG0618120

Pathway name: violaxanthin, antheraxanthin and zeaxanthin interconversion

Identifier: PWY-5945
Synonyms: xanthophyll cycle; VAZ cycle; violaxanthin, antheraxanthin and zeaxanthin cycle
Pathway class: C40 Carotenoid Biosynthesis; Metabolite Interconversion
Part of: superpathway of carotenoid biosynthesis in plants
Evidence in the reference record: computational, experimental
References: PMID 12237386

Summary (from the reference record of this pathway):
General information: Carotenoids with cyclic ends are integral constituents of plants, algae and cyanobacteria photosynthetic reaction centers. Animals, including humans, cannot synthesize carotenoids, although they are an essential source of retinoids and vitamin A. These isoprenoids pigments are lipid-soluble and are involved in a variety of functions including: protection against photooxidative stress through energy-dissipation of excess light absorbed by the antenna pigments; light-harvest for photosynthesis; the prominent lutein, as well as zeaxanthin, are involved in the reduction of cataract and macular degeneration; others are exploited as coloring agents in flowers and fruits to attract pollinators (and in industry as food colorant) and agents of seed dispersal; finally they are precursors for the plant growth hormone abscisic acid and vitamin A (for a succinct review of the applications of carotenoids, see [PMID 15012246]). Carotenoids are C40 isoprenoids which consist of eight isoprene units and can be divided in two major groups: carotene and xanthophylls. Carotenes are linear or cyclized hydrocarbons such as lycopene, α-carotene and β-carotene. Xanthophylls are oxygenated derivatives (epoxy, keto or hydroxyl groups) of carotenes; for example: lutein, zeaxanthin. The carotenoid composition varies from species to species; the concentration and composition of xanthophylls are affected by light intensity and the accumulation of specific carotenoids in fruit and flower chromoplasts is a highly, developmentally regulated process [PMID 12232210, 8485401]. Important carotenoids variations are observed during fruit ripening (for review, see [PMID 10205893]). Higher plant chloroplasts typically accumulate lutein, β-carotene, violaxanthin and neoxanthin in the thylakoid membrane-bound photosystems [PMID 1885603]. β-Carotene is generally found in the reaction center where it plays a critical photoprotective role by quenching triplet chlorophyll and singlet oxygen, and can undergo rapid degradation during photooxidation. Adjacent to the reaction centers, in the core complex proteins, β-carotene and lutein can be found [PMID 1885603, 8444169]. Finally, the surrounding antenna complexes contain xanthophylls (lutein, violaxanthin and neoxanthin) [PMID 1885603, 8444169]. In the chromoplasts of ripening fruits and flower petals, and in the chloroplasts of senescing leaves, the carotenoids are found in membranes or in oil bodies or other structures within the stroma. This pathway: The epoxidation reaction of the xanthophyll cycle consists of the conversion of zeaxanthin to antheraxanthin and violaxanthin and is carried out by the zeaxanthin epoxidase. The isolated cDNA for this enzyme from tobacco was used to identify potential epoxidases of other plants. It has been demonstrated that in Arabidopsis plants defective in osmotic stress-regulated gene induction the LOS6/ABA1 gene encodes a zeaxanthin epoxidase that functions in ABA biosynthesis [PMID 11779861].
